Inositol phosphate metabolism - Sphingobium indicum UT26S
KEGG pathway sjp00562
Organism: Sphingobium indicum UT26S (Prokaryotes > Bacteria > Alphaproteobacteria > Sphingobium)
Derived from the reference map by orthology, which does not show that the pathway is active here.
Class: Metabolism > Carbohydrate metabolism

Reactions
  1D-myo-Inositol 3-phosphate => myo-Inositol. 1D-myo-Inositol 3-phosphate + H2O <=> myo-Inositol + Orthophosphate (R01187, EC 3.1.3.25). Catalysed by myo-inositol-1(or 4)-monophosphatase: cysQ (SJA_C1-00830), impA (SJA_C1-13200).
  Inositol 1-phosphate => myo-Inositol. Inositol 1-phosphate + H2O <=> myo-Inositol + Orthophosphate (R01185, EC 3.1.3.25). Catalysed by myo-inositol-1(or 4)-monophosphatase: cysQ, impA.
  3-Oxopropanoate => Acetyl-CoA. 3-Oxopropanoate + CoA + NAD+ <=> Acetyl-CoA + CO2 + NADH + H+ (R00705, EC 1.2.1.18, 1.2.1.27). Catalysed by malonate-semialdehyde dehydrogenase (acetylating) / methylmalonate-semialdehyde dehydrogenase: mmsA (SJA_C2-00540).
  3-Oxopropanoate => Acetyl-CoA. 3-Oxopropanoate + CoA + NADP+ <=> Acetyl-CoA + CO2 + NADPH + H+ (R00706, EC 1.2.1.18). Catalysed by malonate-semialdehyde dehydrogenase (acetylating) / methylmalonate-semialdehyde dehydrogenase: mmsA.
  Glycerone phosphate => D-Glyceraldehyde 3-phosphate. D-Glyceraldehyde 3-phosphate <=> Glycerone phosphate (R01015, EC 5.3.1.1). Catalysed by triosephosphate isomerase (TIM): tpiA (SJA_C1-16120).
  myo-Inositol 4-phosphate => myo-Inositol. myo-Inositol 4-phosphate + H2O <=> myo-Inositol + Orthophosphate (R01186, EC 3.1.3.25). Catalysed by myo-inositol-1(or 4)-monophosphatase: cysQ, impA.
  D-Glucose 6-phosphate <=> 1D-myo-Inositol 3-phosphate (R07324, EC 5.5.1.4). Catalysed by myo-inositol-1-phosphate synthase: ino1 (SJA_C1-11110).
